beta-Alanine metabolism - Legionella micdadei
KEGG pathway tmc00410
Organism: Legionella micdadei (Prokaryotes > Bacteria > other Gammaproteobacteria > Legionella)
Projected from a reference pathway through KEGG orthologs, so not all of it need apply to this organism.
Class: Metabolism > Metabolism of other amino acids

## Reactions
* Propenoyl-CoA <=> 3-Hydroxypropionyl-CoA. 3-Hydroxypropionyl-CoA <=> Propenoyl-CoA + H2O (R03045, EC 4.2.1.17). Catalysed by 3-hydroxyacyl-CoA dehydrogenase / enoyl-CoA hydratase / 3-hydroxybutyryl-CoA epimerase: LMI_1447.
* 3-Oxopropanoate => Acetyl-CoA. 3-Oxopropanoate + CoA + NAD+ <=> Acetyl-CoA + CO2 + NADH + H+ (R00705, EC 1.2.1.18, 1.2.1.27). Catalysed by malonate-semialdehyde dehydrogenase (acetylating) / methylmalonate-semialdehyde dehydrogenase: ALDH6A (LMI_0141).
* 3-Oxopropanoate => Acetyl-CoA. 3-Oxopropanoate + CoA + NADP+ <=> Acetyl-CoA + CO2 + NADPH + H+ (R00706, EC 1.2.1.18). Catalysed by malonate-semialdehyde dehydrogenase (acetylating) / methylmalonate-semialdehyde dehydrogenase: ALDH6A.
* beta-Alanine => Pantothenate. ATP + (R)-Pantoate + beta-Alanine <=> AMP + Diphosphate + Pantothenate (R02473, EC 6.3.2.1). Catalysed by pantoate--beta-alanine ligase: panC (LMI_0267).
* L-Aspartate => beta-Alanine. L-Aspartate <=> beta-Alanine + CO2 (R00489, EC 4.1.1.11). Catalysed by aspartate 1-decarboxylase: panD (LMI_3014).
